One subsystem of EMBL GEMs Tenacibaculum soleae UCD KL19, a genome-scale metabolic model of Tenacibaculum soleae UCD KL19: 8 reactions and 9 genes.
The model file names no subsystems; reactions are grouped by the subsystem or pathway that their identifiers have in BiGG, VMH, KEGG or MetaCyc, so a group may be only a fragment of its pathway.

1. D-serine dehydrogenase
   Nicotinamide adenine dinucleotide phosphate + D-Serine ⇌ 2-Aminomalonate semialdehyde + H+ + Nicotinamide adenine dinucleotide phosphate - reduced  (cytosol)
   Genes: WP_068701984.1

2. L-serine dehydrogenase, EC 1.1.1.276
   Nicotinamide adenine dinucleotide phosphate + L-Serine ⇌ 2-Aminomalonate semialdehyde + H+ + Nicotinamide adenine dinucleotide phosphate - reduced  (cytosol)
   Genes: WP_068701984.1

3. Glycine hydroxymethyltransferase, reversible, EC 2.1.2.1
   L-Serine + 5,6,7,8-Tetrahydrofolate ⇌ Glycine + H2O + 5,10-Methylenetetrahydrofolate  (cytosol)
   Genes: WP_068705859.1

4. Glycine C-acetyltransferase, EC 2.3.1.37
   Acetyl-CoA + Glycine ⇌ L-2-Amino-3-oxobutanoate + Coenzyme A  (cytosol)
   Genes: WP_068702522.1 or WP_068706221.1

5. Glycerate kinase, EC 2.7.1.31
   ATP + (R)-Glycerate → D-Glycerate 2-phosphate + ADP + H+  (cytosol)

6. Phosphoglycerate dehydrogenase, EC 1.1.1.95
   3-Phospho-D-glycerate + Nicotinamide adenine dinucleotide → 3-Phosphohydroxypyruvate + H+ + Nicotinamide adenine dinucleotide - reduced  (cytosol)
   Genes: WP_068702544.1 or WP_068706013.1 or WP_068706366.1

7. Phosphoserine transaminase, EC 2.6.1.52
   3-Phosphohydroxypyruvate + L-Glutamate → 2-Oxoglutarate + O-Phospho-L-serine  (cytosol)
   Genes: WP_068706368.1

8. L-serine deaminase, EC 4.3.1.19
   L-Serine → Ammonium + Pyruvate  (cytosol)
   Genes: WP_068704196.1

Subsystem: Glycine and Serine Metabolism